# Valine, leucine and isoleucine degradation - Nostoc edaphicum
KEGG pathway ned00280
Organism: Nostoc edaphicum (Prokaryotes > Bacteria > Cyanobacteriota > Nostoc)
The steps and any description are KEGG's general ones. This genome's genes are matched to them by orthology.
Class: Metabolism > Amino acid metabolism

[Reactions]
  Enzyme N6-(dihydrolipoyl)lysine => Enzyme N6-(lipoyl)lysine. Enzyme N6-(dihydrolipoyl)lysine + NAD+ <=> Enzyme N6-(lipoyl)lysine + NADH + H+ (R07618, EC 1.8.1.4). Catalysed by dihydrolipoyl dehydrogenase: lpdA (HUN01_24630).
  L-Leucine <=> 4-Methyl-2-oxopentanoate. L-Leucine + H2O + NAD+ <=> 4-Methyl-2-oxopentanoate + Ammonia + NADH + H+ (R01088, EC 1.4.1.9). Catalysed by leucine dehydrogenase: scyB (HUN01_30095).
  (S)-3-Hydroxyisobutyrate <=> (S)-Methylmalonate semialdehyde. (S)-3-Hydroxyisobutyrate + NAD+ <=> (S)-Methylmalonate semialdehyde + NADH + H+ (R05066, EC 1.1.1.31). Catalysed by 3-hydroxyisobutyrate dehydrogenase: HUN01_27425.
  (S)-Methylmalonate semialdehyde => Methylmalonate. (S)-Methylmalonate semialdehyde + NAD+ + H2O <=> Methylmalonate + NADH + H+ (R03869, EC 1.2.1.3). Catalysed by aldehyde dehydrogenase (NAD+): HUN01_21385, HUN01_21590, HUN01_32995.
  Methylmalonate => (R)-Methylmalonyl-CoA. Methylmalonate + CoA + ATP <=> (R)-Methylmalonyl-CoA + AMP + Diphosphate (R03383, EC 6.2.1.-). Catalysed by malonyl-CoA/methylmalonyl-CoA synthetase: HUN01_19095.
  L-Valine <=> 3-Methyl-2-oxobutanoic acid. L-Valine + H2O + NAD+ <=> 3-Methyl-2-oxobutanoic acid + Ammonia + NADH + H+ (R01434, EC 1.4.1.9). Catalysed by leucine dehydrogenase: scyB.
